AMP biosynthesis via salvage pathway in Anaerocolumna sedimenticola

Class: Purine metabolism. Proteins placed by automatic annotation (unreviewed entries).

Sub-pathway: AMP from adenine
Step 1 of 1: adenine phosphoribosyltransferase (EC 2.4.2.7). Genes: apt (Ana3638_10785, A0A6P1TP85)
  AMP + diphosphate = 5-phospho-alpha-D-ribose 1-diphosphate + adenine [RHEA:16609]
